# Non-homologous end-joining - Diaphorobacter nitroreducens
KEGG pathway dpy03450
Organism: Diaphorobacter nitroreducens (Prokaryotes > Bacteria > Betaproteobacteria > Diaphorobacter)
Derived from the reference map by orthology, which does not show that the pathway is active here.
Class: Genetic Information Processing > Replication and repair

Nonhomologous end joining (NHEJ) eliminates DNA double-strand breaks (DSBs) by direct ligation. NHEJ involves binding of the KU heterodimer to double-stranded DNA ends, recruitment of DNA-PKcs (MRX complex in yeast), processing of ends, and recruitment of the DNA ligase IV (LIG4)-XRCC4 complex, which brings about ligation. A recent study shows that bacteria accomplish NHEJ using just two proteins (Ku and DNA ligase), whereas eukaryotes require many factors. NHEJ repairs DSBs at all stages of the cell cycle, bringing about the ligation of two DNA DSBs without the need for sequence homology, and so is error-prone.

Genes:
- BA022_07310: Ku protein [K10979]
- ligD (BA022_07305): ATP-dependent DNA ligase [K01971; EC 6.5.1.1]
